Organism: Sulfurimonas autotrophica DSM 16294, genome GCF_000147355.1 (Campylobacterota); 1 of 7 orthologous groups of one pathway present.

- DotG, Type IVB secretion/DNA transfer system protein DotG/IcmE, contains pentapeptide repeats (COG1357): SAUT_RS10410 (WP_245534106.1, 128 aa)
Not found in this genome: DotC (COG6034), DotD (COG6035), DotE (COG6036), DotF (COG6037), DotH (COG6038), DotN (COG6039)

Pathway or system: Type IVB secretion/DNA transfer system.
